Fatty acid beta-oxidation in Brachybacterium phenoliresistens

Class: Lipid metabolism. Proteins placed by automatic annotation (unreviewed entries).

Member: 3-hydroxyacyl-CoA dehydrogenase (EC 1.1.1.35). Genes: BF93_03575 (Z9JR11)
  a (3S)-3-hydroxyacyl-CoA + NAD(+) = a 3-oxoacyl-CoA + NADH + H(+) [RHEA:22432]
